EMBL GEMs Bradyrhizobium icense LMTR 13: Propanoate metabolism
Organism: Bradyrhizobium icense LMTR 13
3 reactions and 8 genes.
The model file names no subsystems; reactions are grouped by the subsystem or pathway that their identifiers have in BiGG, VMH, KEGG or MetaCyc, so a group may be only a fragment of its pathway.

1. Acetyl-CoA synthase (propionate) (ACS2), EC 6.2.1.17
   ATP + Coenzyme A + Propionate (n-C3:0) => AMP + Propanoyl-CoA + Diphosphate  (cytosol)
   Genes: WP_065726688.1 or WP_065726879.1 or WP_065726943.1 or WP_065729859.1

2. Propionyl-CoA carboxylase (PPCOAC), EC 6.4.1.3
   ATP + Bicarbonate + Propanoyl-CoA => ADP + H+ + (S)-Methylmalonyl-CoA + Phosphate  (cytosol)
   Genes: (WP_065728850.1 and WP_065729871.1) or (WP_065730858.1 and WP_065732014.1)

3. (S)-Methylmalonate semialdehyde:NAD+ oxidoreductase (CoA-propanoylating) (MMTSAO), EC 1.2.1.27
   Coenzyme A + Nicotinamide adenine dinucleotide + (S)-Methylmalonate semialdehyde => CO2 + Nicotinamide adenine dinucleotide - reduced + Propanoyl-CoA  (cytosol)

Genes: WP_065726688.1, WP_065726879.1, WP_065726943.1, WP_065729859.1, WP_065728850.1, WP_065729871.1, WP_065730858.1, WP_065732014.1